Heme A biosynthesis in Pseudorhodobacter antarcticus

Class: Porphyrin-containing compound metabolism. Proteins placed by automatic annotation (unreviewed entries).

Sub-pathway: heme A from heme O
Step 1 of 1: heme a synthase (EC 1.17.99.9). Genes: ctaA (SAMN05216227_10446, A0A1H8LPH5)
  Fe(II)-heme o + 2 A + H2O = Fe(II)-heme a + 2 AH2 [RHEA:63388]
